Cholesterol metabolism in Dorea longicatena ERR2221271
Subsystem of AGORA2 Dorea longicatena ERR2221271, a genome-scale metabolic model of Dorea longicatena ERR2221271, version 2.01. It holds 4 reactions and 4 genes.

reaction | equation | compartment | EC | gene rule | PMID
Dimethylallyltranstransferase | Dimethylallyl diphosphate + Isopentenyl diphosphate → Geranyl diphosphate + Diphosphate | cytosol | 2.5.1.1 | unknown gene and ERR2221271.contigs.RAST.CDS.2839 and unknown genes | -
Geranyltranstransferase | Geranyl diphosphate + Isopentenyl diphosphate → Farnesyl diphosphate + Diphosphate | cytosol | 2.5.1.10 | unknown gene and ERR2221271.contigs.RAST.CDS.2839 and unknown genes | -
Farnesyltranstransferase | Farnesyl diphosphate + Isopentenyl diphosphate → 2-trans,6-trans,10-trans-geranylgeranyl diphosphate(3-) + Diphosphate | cytosol | 2.5.1.29 | ERR2221271.contigs.RAST.CDS.2755 or ERR2221271.contigs.RAST.CDS.2756 | -
Farnesyltranstransferase (Trans, Trans, Cis-Geranylgeranyl Diphosphate-Generating) | Farnesyl diphosphate + Isopentenyl diphosphate → Diphosphate + trans,trans,cis-Geranylgeranyl diphosphate | cytosol | 2.5.1.- | ERR2221271.contigs.RAST.CDS.283 | -

Genes: ERR2221271.contigs.RAST.CDS.2839, ERR2221271.contigs.RAST.CDS.2755, ERR2221271.contigs.RAST.CDS.2756, ERR2221271.contigs.RAST.CDS.283